Organism: Solanum melongena
Source: PlantRegMap
Method: promoter scan with the factor's binding motif, no further support

Genes with the motif in their promoter (718):
Sme2.5_01303.1_g00008.1, Sme2.5_02841.1_g00001.1, Sme2.5_07144.1_g00001.1, Sme2.5_17965.1_g00001.1, Sme2.5_00944.1_g00016.1, Sme2.5_01467.1_g00007.1, Sme2.5_02984.1_g00001.1, Sme2.5_00132.1_g00011.1, Sme2.5_02249.1_g00010.1, Sme2.5_06013.1_g00003.1, Sme2.5_15456.1_g00001.1, Sme2.5_01075.1_g00011.1, Sme2.5_00823.1_g00021.1, Sme2.5_04806.1_g00005.1, Sme2.5_02768.1_g00003.1, Sme2.5_08667.1_g00004.1, Sme2.5_06729.1_g00002.1, Sme2.5_00869.1_g00004.1, Sme2.5_00422.1_g00008.1, Sme2.5_01019.1_g00006.1, Sme2.5_01902.1_g00007.1, Sme2.5_05213.1_g00003.1, Sme2.5_01612.1_g00002.1, Sme2.5_08833.1_g00001.1, Sme2.5_13627.1_g00003.1,
Sme2.5_05174.1_g00004.1, Sme2.5_00692.1_g00009.1, Sme2.5_01559.1_g00001.1, Sme2.5_01081.1_g00009.1, Sme2.5_00709.1_g00012.1, Sme2.5_02030.1_g00004.1, Sme2.5_03775.1_g00007.1, Sme2.5_03817.1_g00006.1, Sme2.5_11041.1_g00002.1, Sme2.5_15090.1_g00001.1, Sme2.5_17985.1_g00001.1, Sme2.5_06955.1_g00002.1, Sme2.5_02956.1_g00001.1, Sme2.5_00522.1_g00002.1, Sme2.5_11929.1_g00001.1, Sme2.5_03678.1_g00004.1, Sme2.5_17072.1_g00003.1, Sme2.5_00149.1_g00014.1, Sme2.5_00125.1_g00012.1, Sme2.5_00015.1_g00020.1, Sme2.5_00386.1_g00008.1, Sme2.5_04757.1_g00001.1, Sme2.5_24397.1_g00001.1, Sme2.5_05692.1_g00001.1, Sme2.5_04384.1_g00003.1,
Sme2.5_11618.1_g00001.1, Sme2.5_01257.1_g00007.1, Sme2.5_02907.1_g00003.1, Sme2.5_06081.1_g00002.1, Sme2.5_03810.1_g00003.1, Sme2.5_00897.1_g00007.1, Sme2.5_10022.1_g00001.1, Sme2.5_09539.1_g00003.1, Sme2.5_02595.1_g00008.1, Sme2.5_01862.1_g00002.1, Sme2.5_01270.1_g00009.1, Sme2.5_00608.1_g00012.1, Sme2.5_23342.1_g00001.1, Sme2.5_00093.1_g00018.1, Sme2.5_05893.1_g00004.1, Sme2.5_02113.1_g00001.1, Sme2.5_25132.1_g00001.1, Sme2.5_09506.1_g00002.1, Sme2.5_02279.1_g00004.1, Sme2.5_07524.1_g00004.1, Sme2.5_01847.1_g00007.1, Sme2.5_04295.1_g00007.1, Sme2.5_03945.1_g00004.1, Sme2.5_04096.1_g00003.1, Sme2.5_01903.1_g00005.1,
Sme2.5_03901.1_g00001.1, Sme2.5_00009.1_g00035.1, Sme2.5_00687.1_g00032.1, Sme2.5_14174.1_g00003.1, Sme2.5_04677.1_g00010.1, Sme2.5_02372.1_g00003.1, Sme2.5_03204.1_g00002.1, Sme2.5_02152.1_g00007.1, Sme2.5_03231.1_g00011.1, Sme2.5_01872.1_g00003.1, Sme2.5_11926.1_g00001.1, Sme2.5_03192.1_g00003.1, Sme2.5_04507.1_g00004.1, Sme2.5_00080.1_g00001.1, Sme2.5_08058.1_g00004.1, Sme2.5_02064.1_g00005.1, Sme2.5_02719.1_g00006.1, Sme2.5_00914.1_g00019.1, Sme2.5_06758.1_g00005.1, Sme2.5_10352.1_g00004.1, Sme2.5_04009.1_g00006.1, Sme2.5_12789.1_g00003.1, Sme2.5_00395.1_g00018.1, Sme2.5_06897.1_g00005.1, Sme2.5_10694.1_g00002.1,
Sme2.5_07583.1_g00004.1, Sme2.5_04229.1_g00006.1, Sme2.5_00170.1_g00020.1, Sme2.5_02312.1_g00009.1, Sme2.5_01425.1_g00004.1, Sme2.5_09622.1_g00002.1, Sme2.5_04463.1_g00002.1, Sme2.5_02746.1_g00002.1, Sme2.5_01396.1_g00007.1, Sme2.5_05403.1_g00004.1, Sme2.5_01925.1_g00004.1, Sme2.5_05882.1_g00005.1, Sme2.5_02676.1_g00010.1, Sme2.5_04218.1_g00009.1, Sme2.5_01892.1_g00007.1, Sme2.5_07700.1_g00003.1, Sme2.5_00134.1_g00004.1, Sme2.5_00107.1_g00008.1, Sme2.5_00933.1_g00011.1, Sme2.5_05295.1_g00001.1, Sme2.5_00045.1_g00028.1, Sme2.5_16721.1_g00001.1, Sme2.5_00029.1_g00018.1, Sme2.5_03467.1_g00003.1, Sme2.5_19025.1_g00001.1,
Sme2.5_07223.1_g00001.1, Sme2.5_14823.1_g00002.1, Sme2.5_02336.1_g00007.1, Sme2.5_00571.1_g00002.1, Sme2.5_07610.1_g00003.1, Sme2.5_00332.1_g00007.1, Sme2.5_09669.1_g00004.1, Sme2.5_00835.1_g00018.1, Sme2.5_00225.1_g00002.1, Sme2.5_03976.1_g00001.1, Sme2.5_06783.1_g00001.1, Sme2.5_00537.1_g00009.1, Sme2.5_01887.1_g00007.1, Sme2.5_02198.1_g00007.1, Sme2.5_00767.1_g00003.1, Sme2.5_04820.1_g00002.1, Sme2.5_26969.1_g00001.1, Sme2.5_01294.1_g00003.1, Sme2.5_02272.1_g00002.1, Sme2.5_12082.1_g00002.1, Sme2.5_12890.1_g00003.1, Sme2.5_01260.1_g00001.1, Sme2.5_05498.1_g00001.1, Sme2.5_03496.1_g00005.1, Sme2.5_00552.1_g00008.1,
Sme2.5_15144.1_g00001.1, Sme2.5_11729.1_g00001.1, Sme2.5_02836.1_g00006.1, Sme2.5_00810.1_g00022.1, Sme2.5_00036.1_g00002.1, Sme2.5_03069.1_g00002.1, Sme2.5_05647.1_g00002.1, Sme2.5_06114.1_g00002.1, Sme2.5_00250.1_g00015.1, Sme2.5_17270.1_g00001.1, Sme2.5_03001.1_g00005.1, Sme2.5_05829.1_g00003.1, Sme2.5_00132.1_g00010.1, Sme2.5_00029.1_g00012.1, Sme2.5_21606.1_g00001.1, Sme2.5_04609.1_g00004.1, Sme2.5_21330.1_g00001.1, Sme2.5_07190.1_g00002.1, Sme2.5_00054.1_g00020.1, Sme2.5_02679.1_g00004.1, Sme2.5_05343.1_g00003.1, Sme2.5_00268.1_g00017.1, Sme2.5_09524.1_g00001.1, Sme2.5_03997.1_g00007.1, Sme2.5_03865.1_g00005.1,
Sme2.5_02333.1_g00001.1, Sme2.5_06189.1_g00003.1, Sme2.5_04849.1_g00003.1, Sme2.5_00010.1_g00003.1, Sme2.5_02768.1_g00002.1, Sme2.5_04089.1_g00001.1, Sme2.5_00046.1_g00022.1, Sme2.5_01992.1_g00004.1, Sme2.5_00838.1_g00009.1, Sme2.5_09610.1_g00001.1, Sme2.5_01153.1_g00003.1, Sme2.5_09945.1_g00002.1, Sme2.5_11331.1_g00001.1, Sme2.5_04448.1_g00002.1, Sme2.5_06728.1_g00002.1, Sme2.5_03893.1_g00003.1, Sme2.5_03141.1_g00012.1, Sme2.5_01002.1_g00007.1, Sme2.5_00833.1_g00002.1, Sme2.5_00278.1_g00004.1, Sme2.5_01404.1_g00007.1, Sme2.5_15952.1_g00003.1, Sme2.5_05955.1_g00002.1, Sme2.5_01739.1_g00001.1, Sme2.5_00420.1_g00015.1,
Sme2.5_28079.1_g00001.1, Sme2.5_05598.1_g00003.1, Sme2.5_00664.1_g00003.1, Sme2.5_11568.1_g00002.1, Sme2.5_07057.1_g00002.1, Sme2.5_04759.1_g00005.1, Sme2.5_00175.1_g00002.1, Sme2.5_04773.1_g00007.1, Sme2.5_05595.1_g00002.1, Sme2.5_01627.1_g00002.1, Sme2.5_01610.1_g00002.1, Sme2.5_29118.1_g00001.1, Sme2.5_08959.1_g00003.1, Sme2.5_02863.1_g00005.1, Sme2.5_02125.1_g00001.1, Sme2.5_00117.1_g00009.1, Sme2.5_10173.1_g00005.1, Sme2.5_07399.1_g00005.1, Sme2.5_06646.1_g00001.1, Sme2.5_00061.1_g00008.1, Sme2.5_12519.1_g00002.1, Sme2.5_07942.1_g00004.1, Sme2.5_04000.1_g00001.1, Sme2.5_00870.1_g00014.1, Sme2.5_09702.1_g00002.1,
Sme2.5_02330.1_g00006.1, Sme2.5_03081.1_g00002.1, Sme2.5_07440.1_g00003.1, Sme2.5_06484.1_g00008.1, Sme2.5_06260.1_g00001.1, Sme2.5_13409.1_g00001.1, Sme2.5_17830.1_g00001.1, Sme2.5_05479.1_g00005.1, Sme2.5_08457.1_g00003.1, Sme2.5_01993.1_g00007.1, Sme2.5_08814.1_g00002.1, Sme2.5_00800.1_g00008.1, Sme2.5_00026.1_g00006.1, Sme2.5_00989.1_g00001.1, Sme2.5_03647.1_g00004.1, Sme2.5_00843.1_g00005.1, Sme2.5_11998.1_g00002.1, Sme2.5_00089.1_g00002.1, Sme2.5_01965.1_g00007.1, Sme2.5_06027.1_g00002.1, Sme2.5_14071.1_g00001.1, Sme2.5_04211.1_g00005.1, Sme2.5_01401.1_g00008.1, Sme2.5_04940.1_g00006.1, Sme2.5_06034.1_g00004.1,
Sme2.5_02837.1_g00002.1, Sme2.5_06758.1_g00002.1, Sme2.5_03177.1_g00003.1, Sme2.5_02598.1_g00008.1, Sme2.5_00357.1_g00012.1, Sme2.5_11843.1_g00001.1, Sme2.5_23183.1_g00001.1, Sme2.5_01797.1_g00002.1, Sme2.5_07868.1_g00002.1, Sme2.5_00205.1_g00011.1, Sme2.5_00340.1_g00002.1, Sme2.5_07987.1_g00002.1, Sme2.5_01080.1_g00002.1, Sme2.5_06168.1_g00002.1, Sme2.5_16338.1_g00002.1, Sme2.5_00160.1_g00007.1, Sme2.5_05456.1_g00006.1, Sme2.5_00507.1_g00009.1, Sme2.5_01681.1_g00003.1, Sme2.5_05600.1_g00005.1, Sme2.5_03903.1_g00005.1, Sme2.5_05174.1_g00003.1, Sme2.5_06252.1_g00001.1, Sme2.5_00505.1_g00014.1, Sme2.5_02976.1_g00003.1,
Sme2.5_07817.1_g00004.1, Sme2.5_31299.1_g00001.1, Sme2.5_06987.1_g00001.1, Sme2.5_00208.1_g00015.1, Sme2.5_03136.1_g00002.1, Sme2.5_18779.1_g00001.1, Sme2.5_00750.1_g00002.1, Sme2.5_02752.1_g00008.1, Sme2.5_15717.1_g00002.1, Sme2.5_02181.1_g00004.1, Sme2.5_10424.1_g00003.1, Sme2.5_01817.1_g00006.1, Sme2.5_11295.1_g00002.1, Sme2.5_02585.1_g00002.1, Sme2.5_00323.1_g00013.1, Sme2.5_12355.1_g00001.1, Sme2.5_07134.1_g00001.1, Sme2.5_05069.1_g00004.1, Sme2.5_00585.1_g00009.1, Sme2.5_29402.1_g00001.1, Sme2.5_00662.1_g00008.1, Sme2.5_06879.1_g00003.1, Sme2.5_01839.1_g00004.1, Sme2.5_03351.1_g00012.1, Sme2.5_00625.1_g00013.1,
Sme2.5_02516.1_g00002.1, Sme2.5_00482.1_g00006.1, Sme2.5_06955.1_g00001.1, Sme2.5_03078.1_g00007.1, Sme2.5_06428.1_g00002.1, Sme2.5_06749.1_g00002.1, Sme2.5_03529.1_g00011.1, Sme2.5_05390.1_g00005.1, Sme2.5_00331.1_g00010.1, Sme2.5_02702.1_g00004.1, Sme2.5_26487.1_g00001.1, Sme2.5_00101.1_g00011.1, Sme2.5_00093.1_g00001.1, Sme2.5_12890.1_g00004.1, Sme2.5_06420.1_g00001.1, Sme2.5_05609.1_g00005.1, Sme2.5_00890.1_g00009.1, Sme2.5_03057.1_g00008.1, Sme2.5_09594.1_g00002.1, Sme2.5_00601.1_g00010.1, Sme2.5_03064.1_g00002.1, Sme2.5_00157.1_g00013.1, Sme2.5_04397.1_g00002.1, Sme2.5_04609.1_g00003.1, Sme2.5_00267.1_g00008.1,
Sme2.5_17840.1_g00001.1, Sme2.5_16161.1_g00001.1, Sme2.5_14841.1_g00001.1, Sme2.5_06233.1_g00002.1, Sme2.5_10777.1_g00002.1, Sme2.5_16480.1_g00002.1, Sme2.5_07438.1_g00005.1, Sme2.5_25739.1_g00001.1, Sme2.5_01401.1_g00004.1, Sme2.5_14987.1_g00001.1, Sme2.5_03638.1_g00006.1, Sme2.5_02898.1_g00002.1, Sme2.5_00065.1_g00016.1, Sme2.5_04046.1_g00002.1, Sme2.5_09887.1_g00002.1, Sme2.5_09084.1_g00004.1, Sme2.5_04844.1_g00002.1, Sme2.5_03236.1_g00005.1, Sme2.5_11155.1_g00001.1, Sme2.5_02342.1_g00008.1, Sme2.5_03003.1_g00007.1, Sme2.5_06487.1_g00004.1, Sme2.5_02822.1_g00002.1, Sme2.5_00987.1_g00008.1, Sme2.5_00811.1_g00003.1,
Sme2.5_00095.1_g00014.1, Sme2.5_06921.1_g00002.1, Sme2.5_08220.1_g00003.1, Sme2.5_03102.1_g00005.1, Sme2.5_00200.1_g00010.1, Sme2.5_05795.1_g00002.1, Sme2.5_05474.1_g00002.1, Sme2.5_09997.1_g00002.1, Sme2.5_00563.1_g00020.1, Sme2.5_04381.1_g00002.1, Sme2.5_17041.1_g00001.1, Sme2.5_24618.1_g00001.1, Sme2.5_04559.1_g00009.1, Sme2.5_00335.1_g00004.1, Sme2.5_05109.1_g00003.1, Sme2.5_05681.1_g00001.1, Sme2.5_03681.1_g00010.1, Sme2.5_15644.1_g00001.1, Sme2.5_00516.1_g00010.1, Sme2.5_00570.1_g00001.1, Sme2.5_07078.1_g00003.1, Sme2.5_06200.1_g00004.1, Sme2.5_00232.1_g00004.1, Sme2.5_03816.1_g00002.1, Sme2.5_10188.1_g00002.1,
Sme2.5_03300.1_g00005.1, Sme2.5_07387.1_g00005.1, Sme2.5_00928.1_g00011.1, Sme2.5_09828.1_g00001.1, Sme2.5_00660.1_g00011.1, Sme2.5_00299.1_g00008.1, Sme2.5_03994.1_g00002.1, Sme2.5_00835.1_g00017.1, Sme2.5_00651.1_g00002.1, Sme2.5_15492.1_g00001.1, Sme2.5_13549.1_g00002.1, Sme2.5_02520.1_g00006.1, Sme2.5_03351.1_g00013.1, Sme2.5_06721.1_g00005.1, Sme2.5_06457.1_g00005.1, Sme2.5_06711.1_g00001.1, Sme2.5_00528.1_g00011.1, Sme2.5_02316.1_g00009.1, Sme2.5_00286.1_g00007.1, Sme2.5_01638.1_g00006.1, Sme2.5_12635.1_g00004.1, Sme2.5_02256.1_g00006.1, Sme2.5_04866.1_g00005.1, Sme2.5_01451.1_g00008.1, Sme2.5_02776.1_g00001.1,
Sme2.5_00194.1_g00015.1, Sme2.5_00828.1_g00001.1, Sme2.5_00365.1_g00009.1, Sme2.5_29977.1_g00001.1, Sme2.5_05226.1_g00002.1, Sme2.5_00476.1_g00002.1, Sme2.5_06048.1_g00004.1, Sme2.5_03393.1_g00006.1, Sme2.5_08413.1_g00004.1, Sme2.5_00439.1_g00009.1, Sme2.5_00334.1_g00009.1, Sme2.5_00729.1_g00004.1, Sme2.5_02154.1_g00001.1, Sme2.5_03001.1_g00003.1, Sme2.5_12215.1_g00001.1, Sme2.5_00160.1_g00006.1, Sme2.5_09223.1_g00002.1, Sme2.5_01643.1_g00012.1, Sme2.5_00593.1_g00014.1, Sme2.5_00357.1_g00008.1, Sme2.5_13492.1_g00001.1, Sme2.5_05600.1_g00006.1, Sme2.5_11706.1_g00003.1, Sme2.5_06592.1_g00001.1, Sme2.5_00917.1_g00003.1,
Sme2.5_00867.1_g00010.1, Sme2.5_05282.1_g00004.1, Sme2.5_01049.1_g00011.1, Sme2.5_09102.1_g00010.1, Sme2.5_06048.1_g00005.1, Sme2.5_01362.1_g00006.1, Sme2.5_05446.1_g00001.1, Sme2.5_00564.1_g00006.1, Sme2.5_01360.1_g00001.1, Sme2.5_07552.1_g00003.1, Sme2.5_05893.1_g00005.1, Sme2.5_11742.1_g00002.1, Sme2.5_05647.1_g00001.1, Sme2.5_02745.1_g00003.1, Sme2.5_02956.1_g00002.1, Sme2.5_01142.1_g00003.1, Sme2.5_00197.1_g00016.1, Sme2.5_00902.1_g00014.1, Sme2.5_04661.1_g00001.1, Sme2.5_00494.1_g00007.1, Sme2.5_02629.1_g00003.1, Sme2.5_04490.1_g00004.1, Sme2.5_01940.1_g00001.1, Sme2.5_10096.1_g00001.1, Sme2.5_00497.1_g00002.1,
Sme2.5_01625.1_g00006.1, Sme2.5_06632.1_g00002.1, Sme2.5_04285.1_g00006.1, Sme2.5_03686.1_g00004.1, Sme2.5_00085.1_g00046.1, Sme2.5_03769.1_g00003.1, Sme2.5_00510.1_g00002.1, Sme2.5_02878.1_g00002.1, Sme2.5_01526.1_g00004.1, Sme2.5_06583.1_g00004.1, Sme2.5_06711.1_g00002.1, Sme2.5_03678.1_g00002.1, Sme2.5_00355.1_g00005.1, Sme2.5_12096.1_g00001.1, Sme2.5_10828.1_g00003.1, Sme2.5_03906.1_g00007.1, Sme2.5_07448.1_g00002.1, Sme2.5_01114.1_g00005.1, Sme2.5_00602.1_g00008.1, Sme2.5_01707.1_g00004.1, Sme2.5_00831.1_g00013.1, Sme2.5_00220.1_g00014.1, Sme2.5_08522.1_g00002.1, Sme2.5_01333.1_g00013.1, Sme2.5_00687.1_g00031.1,
Sme2.5_01159.1_g00002.1, Sme2.5_02726.1_g00006.1, Sme2.5_00130.1_g00003.1, Sme2.5_24680.1_g00001.1, Sme2.5_09649.1_g00001.1, Sme2.5_01189.1_g00007.1, Sme2.5_01142.1_g00016.1, Sme2.5_04005.1_g00004.1, Sme2.5_13035.1_g00002.1, Sme2.5_00298.1_g00001.1, Sme2.5_13068.1_g00002.1, Sme2.5_00090.1_g00010.1, Sme2.5_04366.1_g00001.1, Sme2.5_01153.1_g00006.1, Sme2.5_12617.1_g00002.1, Sme2.5_07109.1_g00001.1, Sme2.5_02643.1_g00002.1, Sme2.5_04390.1_g00003.1, Sme2.5_02330.1_g00004.1, Sme2.5_00731.1_g00007.1, Sme2.5_03415.1_g00007.1, Sme2.5_09469.1_g00003.1, Sme2.5_08522.1_g00003.1, Sme2.5_04457.1_g00005.1, Sme2.5_02339.1_g00006.1,
Sme2.5_00634.1_g00011.1, Sme2.5_10990.1_g00001.1, Sme2.5_06023.1_g00003.1, Sme2.5_08826.1_g00003.1, Sme2.5_07476.1_g00001.1, Sme2.5_12773.1_g00001.1, Sme2.5_14226.1_g00001.1, Sme2.5_06921.1_g00001.1, Sme2.5_00078.1_g00003.1, Sme2.5_06898.1_g00003.1, Sme2.5_09222.1_g00006.1, Sme2.5_10495.1_g00001.1, Sme2.5_16871.1_g00001.1, Sme2.5_08031.1_g00002.1, Sme2.5_29638.1_g00001.1, Sme2.5_01269.1_g00008.1, Sme2.5_01472.1_g00007.1, Sme2.5_02743.1_g00009.1, Sme2.5_01700.1_g00004.1, Sme2.5_00656.1_g00008.1, Sme2.5_04094.1_g00002.1, Sme2.5_00177.1_g00007.1, Sme2.5_07966.1_g00006.1, Sme2.5_08824.1_g00001.1, Sme2.5_13797.1_g00001.1,
Sme2.5_00413.1_g00004.1, Sme2.5_00938.1_g00005.1, Sme2.5_00088.1_g00017.1, Sme2.5_12613.1_g00001.1, Sme2.5_01731.1_g00009.1, Sme2.5_01763.1_g00006.1, Sme2.5_02029.1_g00004.1, Sme2.5_01736.1_g00003.1, Sme2.5_02001.1_g00003.1, Sme2.5_00076.1_g00009.1, Sme2.5_02431.1_g00003.1, Sme2.5_07446.1_g00001.1, Sme2.5_00051.1_g00019.1, Sme2.5_08144.1_g00002.1, Sme2.5_05532.1_g00004.1, Sme2.5_13515.1_g00001.1, Sme2.5_07784.1_g00002.1, Sme2.5_04534.1_g00003.1, Sme2.5_00563.1_g00022.1, Sme2.5_00225.1_g00030.1, Sme2.5_16778.1_g00001.1, Sme2.5_00536.1_g00003.1, Sme2.5_02433.1_g00014.1, Sme2.5_00971.1_g00010.1, Sme2.5_05101.1_g00003.1,
Sme2.5_00589.1_g00005.1, Sme2.5_03383.1_g00009.1, Sme2.5_07445.1_g00001.1, Sme2.5_04411.1_g00004.1, Sme2.5_01097.1_g00016.1, Sme2.5_02676.1_g00008.1, Sme2.5_00515.1_g00011.1, Sme2.5_08770.1_g00003.1, Sme2.5_18681.1_g00001.1, Sme2.5_02904.1_g00004.1, Sme2.5_02893.1_g00001.1, Sme2.5_03987.1_g00001.1, Sme2.5_12896.1_g00001.1, Sme2.5_09539.1_g00002.1, Sme2.5_00483.1_g00010.1, Sme2.5_25758.1_g00001.1, Sme2.5_00313.1_g00003.1, Sme2.5_00345.1_g00005.1, Sme2.5_04749.1_g00003.1, Sme2.5_02653.1_g00002.1, Sme2.5_00719.1_g00004.1, Sme2.5_00250.1_g00014.1, Sme2.5_11618.1_g00002.1, Sme2.5_00741.1_g00006.1, Sme2.5_18271.1_g00002.1,
Sme2.5_01645.1_g00006.1, Sme2.5_00499.1_g00020.1, Sme2.5_10161.1_g00001.1, Sme2.5_17165.1_g00002.1, Sme2.5_02746.1_g00003.1, Sme2.5_00411.1_g00007.1, Sme2.5_04262.1_g00006.1, Sme2.5_06457.1_g00006.1, Sme2.5_01598.1_g00014.1, Sme2.5_02296.1_g00004.1, Sme2.5_01109.1_g00008.1, Sme2.5_00283.1_g00010.1, Sme2.5_04863.1_g00001.1, Sme2.5_04465.1_g00003.1, Sme2.5_08544.1_g00002.1, Sme2.5_20734.1_g00001.1, Sme2.5_00821.1_g00003.1, Sme2.5_11951.1_g00001.1, Sme2.5_00187.1_g00020.1, Sme2.5_00240.1_g00005.1, Sme2.5_03223.1_g00005.1, Sme2.5_05398.1_g00009.1, Sme2.5_00096.1_g00001.1, Sme2.5_00413.1_g00012.1, Sme2.5_07532.1_g00002.1,
Sme2.5_17466.1_g00001.1, Sme2.5_05377.1_g00003.1, Sme2.5_01031.1_g00006.1, Sme2.5_05296.1_g00003.1, Sme2.5_02371.1_g00002.1, Sme2.5_03368.1_g00010.1, Sme2.5_06828.1_g00003.1, Sme2.5_02702.1_g00003.1, Sme2.5_06350.1_g00003.1, Sme2.5_04622.1_g00003.1, Sme2.5_15484.1_g00001.1, Sme2.5_00256.1_g00008.1, Sme2.5_00513.1_g00016.1, Sme2.5_06033.1_g00003.1, Sme2.5_03333.1_g00009.1, Sme2.5_00276.1_g00022.1, Sme2.5_17420.1_g00001.1, Sme2.5_01984.1_g00010.1, Sme2.5_13627.1_g00002.1, Sme2.5_05595.1_g00001.1, Sme2.5_11018.1_g00001.1, Sme2.5_00503.1_g00015.1, Sme2.5_00026.1_g00023.1, Sme2.5_01941.1_g00002.1, Sme2.5_00097.1_g00006.1,
Sme2.5_00773.1_g00002.1, Sme2.5_02138.1_g00006.1, Sme2.5_07378.1_g00002.1, Sme2.5_00967.1_g00005.1, Sme2.5_03997.1_g00006.1, Sme2.5_00894.1_g00010.1, Sme2.5_00085.1_g00025.1, Sme2.5_04745.1_g00003.1, Sme2.5_18962.1_g00002.1, Sme2.5_01608.1_g00001.1, Sme2.5_01252.1_g00004.1, Sme2.5_00422.1_g00009.1, Sme2.5_00811.1_g00002.1, Sme2.5_03945.1_g00005.1, Sme2.5_07692.1_g00002.1, Sme2.5_31566.1_g00001.1, Sme2.5_10692.1_g00002.1, Sme2.5_01547.1_g00012.1, Sme2.5_02085.1_g00005.1, Sme2.5_00022.1_g00007.1, Sme2.5_02390.1_g00002.1, Sme2.5_02077.1_g00005.1, Sme2.5_02759.1_g00002.1, Sme2.5_08614.1_g00002.1, Sme2.5_06632.1_g00003.1,
Sme2.5_07552.1_g00004.1, Sme2.5_01229.1_g00004.1, Sme2.5_00605.1_g00009.1, Sme2.5_11521.1_g00004.1, Sme2.5_01308.1_g00002.1, Sme2.5_03650.1_g00006.1, Sme2.5_10188.1_g00004.1, Sme2.5_00146.1_g00005.1, Sme2.5_02183.1_g00001.1, Sme2.5_16061.1_g00002.1, Sme2.5_08652.1_g00001.1, Sme2.5_00954.1_g00001.1, Sme2.5_00407.1_g00019.1, Sme2.5_10934.1_g00002.1, Sme2.5_12343.1_g00002.1, Sme2.5_01085.1_g00004.1, Sme2.5_00628.1_g00002.1, Sme2.5_11903.1_g00001.1, Sme2.5_03969.1_g00007.1, Sme2.5_06966.1_g00001.1, Sme2.5_04245.1_g00001.1, Sme2.5_00986.1_g00001.1, Sme2.5_00413.1_g00005.1, Sme2.5_03048.1_g00003.1, Sme2.5_11610.1_g00003.1,
Sme2.5_06123.1_g00005.1, Sme2.5_02319.1_g00003.1, Sme2.5_04916.1_g00006.1, Sme2.5_06956.1_g00002.1, Sme2.5_00345.1_g00023.1, Sme2.5_00536.1_g00014.1, Sme2.5_23605.1_g00001.1, Sme2.5_00396.1_g00024.1, Sme2.5_02905.1_g00006.1, Sme2.5_02516.1_g00008.1, Sme2.5_03538.1_g00001.1, Sme2.5_02328.1_g00008.1, Sme2.5_03043.1_g00002.1, Sme2.5_03384.1_g00005.1, Sme2.5_12100.1_g00002.1, Sme2.5_04668.1_g00005.1, Sme2.5_02606.1_g00008.1, Sme2.5_16757.1_g00001.1, Sme2.5_10201.1_g00002.1, Sme2.5_13928.1_g00001.1, Sme2.5_27569.1_g00001.1, Sme2.5_01406.1_g00005.1, Sme2.5_00076.1_g00004.1, Sme2.5_01710.1_g00006.1, Sme2.5_02557.1_g00001.1,
Sme2.5_04513.1_g00004.1, Sme2.5_08329.1_g00003.1, Sme2.5_00170.1_g00009.1, Sme2.5_00271.1_g00003.1, Sme2.5_01627.1_g00001.1, Sme2.5_01266.1_g00007.1, Sme2.5_01565.1_g00003.1, Sme2.5_00250.1_g00012.1, Sme2.5_00654.1_g00008.1, Sme2.5_15259.1_g00002.1, Sme2.5_02815.1_g00007.1, Sme2.5_01563.1_g00006.1, Sme2.5_06831.1_g00004.1, Sme2.5_00077.1_g00014.1, Sme2.5_00748.1_g00015.1, Sme2.5_00250.1_g00002.1, Sme2.5_03300.1_g00001.1, Sme2.5_04845.1_g00005.1

Regulon: Sme2.5_05849.1_g00001.1 targets
